A KEGG organism pathway
Organism: Colobus angolensis palliatus (Angola colobus) (Eukaryotes > Animals > Mammals > Primates)
Projected from a reference pathway through KEGG orthologs, so not all of it need apply to this organism.

Interactions and regulation (reference wiring, genes placed by orthology):
- L-Glutamate activates GRM1 and GRIA1/GRIA2/GRIA3.
- GRM1 activates GNAQ.
- GNAQ activates PLCB2 group (PLCB2, PLCB1, PLCB3, PLCB4).
- PLCB2 group activates Diacylglycerol and D-myo-Inositol 1,4,5-trisphosphate.
- D-myo-Inositol 1,4,5-trisphosphate activates ITPR1/ITPR2/ITPR3.
- Diacylglycerol activates PRKCA/PRKCB/PRKCG.
- PRKCA/PRKCB/PRKCG has lost its interaction with TRPC3.
- Calcium cation activates RYR1.
- ATXN2L group (ATXN2L, ATXN2, ATXN3, ATXN3L) activates ITPR1/ITPR2/ITPR3.
- PDYN activates GRIN1 group (GRIN1, GRIN2A, GRIN2B, GRIN2C, GRIN2D, GRIN3A).
- OMA1 activates OPA1.
- PRKCA/PRKCB/PRKCG inhibits TRPC3.
- SPTBN2 inhibits GRM1.
- ATXN3/ATXN3L indirectly inhibits the complex of PSMA6 group (PSMA6, PSMA2, PSMA4, PSMA7, PSMA8, PSMA5, PSMA1, PSMA3, PSMB6, PSMB7, PSMB3, PSMB2, PSMB5, PSMB1, PSMB4, 105516299 [PSMA7], 105516175 [PSMB6], 105504748 [PSMB3]) + PSMC2 group (PSMC2, PSMC1, PSMC4, PSMC6, PSMC3, PSMC5, PSMD1, PSMD3, PSMD9, PSMD12, PSMD11, PSMD6, PSMD7, PSMD13, PSMD4, PSMD14, PSMD8, ADRM1, SEM1, 105520594 [PSMC1], 105520745 [PSMC1], 105510878 [PSMC6], 105514460 [PSMD2]).
- The complex of ERN1 + TRAF2 activates MAP3K5.
- MAP3K5 activates MAPK8/MAPK10/MAPK9.
- ATXN1L/ATXN1 inhibits KAT5.
- The complex of KAT5 + RORA has lost its interaction with ITPR1, ATP2A1/ATP2A2/ATP2A3, TRPC3, SLC1A6 and GRM1.
- AMBRA1 activates BECN1/BECN2/105513393 [BECN] by phosphorylation.
- ATXN3/ATXN3L has lost its interaction with BECN1/BECN2/105513393 [BECN].
- PUM2/PUM1 has lost its interaction with ATXN1L/ATXN1.
- MTOR inhibits ULK1/ULK2 by phosphorylation.
- PIK3C3 activates 1-Phosphatidyl-1D-myo-inositol 3-phosphate.
- 1-Phosphatidyl-1D-myo-inositol 3-phosphate activates WIPI2/WIPI1.
- ATG2A/ATG2B binds WIPI2/WIPI1.
- TBP/TBPL2/TBPL1 has lost its interaction with XBP1 and MYOD1.
- TBP/TBPL2/TBPL1 inhibits RBPJL/RBPJ, SP1, GTF2B and NFYA.
- RELN activates VLDLR.
- VLDLR binds DAB1.
- DAB1 activates PIK3CD group (PIK3CD, PIK3CB, PIK3CA, PIK3R2, PIK3R3, PIK3R1).
- PIK3CD group activates AKT1/AKT2/AKT3.

Genes:
- PIK3C3 (105519272): phosphatidylinositol 3-kinase catalytic subunit type 3 isoform X1 [K00914; EC 2.7.1.137]
- PIK3CD (105507333): phosphatidylinositol 4,5-bisphosphate 3-kinase catalytic subunit delta isoform [K00922; EC 2.7.1.153]
- PIK3CB (105523405): phosphatidylinositol 4,5-bisphosphate 3-kinase catalytic subunit beta isoform [K00922; EC 2.7.1.153]
- PIK3CA (105523708): phosphatidylinositol 4,5-bisphosphate 3-kinase catalytic subunit alpha isoform [K00922; EC 2.7.1.153]
- PIK3R2 (105500411): phosphatidylinositol 3-kinase regulatory subunit beta [K02649]
- PIK3R3 (105515019): phosphatidylinositol 3-kinase regulatory subunit gamma isoform X1 [K02649]
- PIK3R1 (105524169): phosphatidylinositol 3-kinase regulatory subunit alpha isoform X1 [K02649]
- PRKCA (105503488): protein kinase C alpha type [K02677; EC 2.7.11.13]
- PSMA1 (105521905): proteasome subunit alpha type-1 isoform X1 [K02725; EC 3.4.25.1]
- PSMA2 (105523797): proteasome subunit alpha type-2 [K02726; EC 3.4.25.1]
- PSMA3 (105526019): proteasome subunit alpha type-3 isoform X1 [K02727; EC 3.4.25.1]
- PSMA4 (105509244): proteasome subunit alpha type-4 isoform X1 [K02728; EC 3.4.25.1]
- PSMA5 (105516070): proteasome subunit alpha type-5 isoform X1 [K02729; EC 3.4.25.1]
- PSMA6 (105500371): proteasome subunit alpha type-6 isoform X1 [K02730; EC 3.4.25.1]
- PSMA7 (105506420): proteasome subunit alpha type-7 [K02731; EC 3.4.25.1]
- PSMA8 (105509793): proteasome subunit alpha type-7-like isoform X1 [K02731; EC 3.4.25.1]
- 105516299: LOW QUALITY PROTEIN: proteasome subunit alpha type-7-like [K02731; EC 3.4.25.1]
- PSMB1 (105506677): proteasome subunit beta type-1 [K02732; EC 3.4.25.1]
- PSMB2 (105521229): proteasome subunit beta type-2 isoform X1 [K02734; EC 3.4.25.1]
- 105504748: proteasome subunit beta type-3 [K02735; EC 3.4.25.1]
- PSMB3 (105524542): proteasome subunit beta type-3 [K02735; EC 3.4.25.1]
- PSMB4 (105508874): proteasome subunit beta type-4 [K02736; EC 3.4.25.1]
- PSMB5 (105503779): proteasome subunit beta type-5 isoform X1 [K02737; EC 3.4.25.1]
- 105516175: LOW QUALITY PROTEIN: uncharacterized protein LOC105516175 [K02738; EC 3.4.25.1]
- PSMB6 (105523530): proteasome subunit beta type-6 isoform X1 [K02738; EC 3.4.25.1]
- PSMB7 (105504113): proteasome subunit beta type-7 [K02739; EC 3.4.25.1]
- 105514460: 26S proteasome non-ATPase regulatory subunit 2 [K03028]
- PSMD4 (105508868): 26S proteasome non-ATPase regulatory subunit 4 isoform X1 [K03029]
- PSMD14 (105515320): 26S proteasome non-ATPase regulatory subunit 14 [K03030]
- PSMD8 (105519129): 26S proteasome non-ATPase regulatory subunit 8 isoform X1 [K03031]
- PSMD1 (105518834): 26S proteasome non-ATPase regulatory subunit 1 isoform X1 [K03032]
- PSMD3 (105503108): 26S proteasome non-ATPase regulatory subunit 3 [K03033]
- PSMD12 (105517795): 26S proteasome non-ATPase regulatory subunit 12 isoform X1 [K03035]
- PSMD11 (105508735): 26S proteasome non-ATPase regulatory subunit 11 [K03036]
- PSMD6 (105515383): LOW QUALITY PROTEIN: 26S proteasome non-ATPase regulatory subunit 6 [K03037]
- PSMD7 (105525795): 26S proteasome non-ATPase regulatory subunit 7 [K03038]
- PSMD13 (105503182): 26S proteasome non-ATPase regulatory subunit 13 isoform X1 [K03039]
- PSMC2 (105501704): 26S protease regulatory subunit 7 [K03061]
- PSMC1 (105517297): 26S protease regulatory subunit 4 [K03062]
- 105520594: 26S protease regulatory subunit 4-like [K03062]
- 105520745: 26S protease regulatory subunit 4 [K03062]
- PSMC4 (105519171): 26S protease regulatory subunit 6B isoform X1 [K03063]
- 105510878: 26S protease regulatory subunit 10B-like [K03064]
- PSMC6 (105525976): 26S protease regulatory subunit 10B [K03064]
- PSMC3 (105527136): 26S protease regulatory subunit 6A [K03065]
- PSMC5 (105515976): 26S protease regulatory subunit 8 [K03066]
- TBP (105506676): transcription initiation factor TFIID TATA-box-binding protein [K03120]
- TBPL2 (105526002): transcription initiation factor TFIID TATA-box-binding protein [K03120]
- TBPL1 (105526196): transcription initiation factor TFIID TATA-box-binding protein [K03120]
- GTF2B (105521761): transcription initiation factor TFIIB [K03124]
- TRAF2 (105522700): TNF receptor-associated factor 2 isoform X1 [K03173; EC 2.3.2.27]
- CACNA1A (105519853): voltage-dependent P/Q-type calcium channel subunit alpha-1A [K04344]
- MAP3K5 (105526172): mitogen-activated protein kinase kinase kinase 5 [K04426; EC 2.7.11.25]
- MAPK8 (105517705): mitogen-activated protein kinase 8 [K04440; EC 2.7.11.24]
- MAPK10 (105518701): mitogen-activated protein kinase 10 isoform X1 [K04440; EC 2.7.11.24]
- MAPK9 (105519528): mitogen-activated protein kinase 9 isoform X1 [K04440; EC 2.7.11.24]
- AKT1 (105518411): RAC-alpha serine/threonine-protein kinase isoform X1 [K04456; EC 2.7.11.1]
- AKT2 (105519178): RAC-beta serine/threonine-protein kinase [K04456; EC 2.7.11.1]
- AKT3 (105521497): RAC-gamma serine/threonine-protein kinase isoform X1 [K04456; EC 2.7.11.1]
- GRM1 (105524250): metabotropic glutamate receptor 1 [K04603]
- GNAQ (105520744): guanine nucleotide-binding protein G(q) subunit alpha [K04634]
- SP1 (105503673): transcription factor Sp1 [K04684]
- KCNC3 (105514852): potassium voltage-gated channel Shaw-related subfamily C member 3 [K04889]
- KCND3 (105505358): potassium voltage-gated channel Shal-related subfamily D member 3 [K04893]
- ITPR1 (105508383): inositol 1,4,5-trisphosphate receptor type 1 [K04958]
- ITPR2 (105515211): inositol 1,4,5-trisphosphate receptor type 2 [K04959]
- ITPR3 (105514217): inositol 1,4,5-trisphosphate receptor type 3 [K04960]
- RYR1 (105519213): ryanodine receptor 1 [K04961]
- TRPC3 (105516412): transient receptor potential cation channel subfamily C member 3 [K04966]
- GRIA1 (105504264): glutamate receptor 1 [K05197]
- GRIA2 (105524448): glutamate receptor 2 [K05198]
- GRIA3 (105526257): glutamate receptor 3 [K05199]
- GRIN1 (105522794): glutamate receptor ionotropic, NMDA 1 [K05208]
- GRIN2A (105525666): glutamate receptor ionotropic, NMDA 2A isoform X1 [K05209]
- GRIN2B (105520401): glutamate receptor ionotropic, NMDA 2B [K05210]
- GRIN2C (105504901): glutamate receptor ionotropic, NMDA 2C [K05211]
- GRIN2D (105514888): glutamate receptor ionotropic, NMDA 2D [K05212]
- GRIN3A (105518143): glutamate receptor ionotropic, NMDA 3A [K05213]
- SLC1A6 (105519759): solute carrier family 1 (high affinity glutamate/aspartate transporter), member 6 [K05617]
- ATP2A1 (105505616): sarcoplasmic/endoplasmic reticulum calcium ATPase 1 isoform X1 [K05853; EC 7.2.2.10]
- ATP2A2 (105507727): sarcoplasmic/endoplasmic reticulum calcium ATPase 2 isoform X1 [K05853; EC 7.2.2.10]
- ATP2A3 (105515642): LOW QUALITY PROTEIN: sarcoplasmic/endoplasmic reticulum calcium ATPase 3 [K05853; EC 7.2.2.10]
- PLCB2 (105505028): 1-phosphatidylinositol 4,5-bisphosphate phosphodiesterase beta-2 [K05858; EC 3.1.4.11]
- PLCB1 (105510999): 1-phosphatidylinositol 4,5-bisphosphate phosphodiesterase beta-1 [K05858; EC 3.1.4.11]
- PLCB3 (105512214): 1-phosphatidylinositol 4,5-bisphosphate phosphodiesterase beta-3 [K05858; EC 3.1.4.11]
- PLCB4 (105516588): 1-phosphatidylinositol 4,5-bisphosphate phosphodiesterase beta-4 isoform X1 [K05858; EC 3.1.4.11]
- VDAC1 (105518210): voltage-dependent anion-selective channel protein 1 isoform X1 [K05862]
- SLC25A6 (105500636): ADP/ATP translocase 3 [K05863]
- SLC25A31 (105507188): ADP/ATP translocase 4 isoform X1 [K05863]
- 105508149: ADP/ATP translocase 2 [K05863]
- 105516459: LOW QUALITY PROTEIN: ADP/ATP translocase 3-like [K05863]
- SLC25A5 (105516486): ADP/ATP translocase 2 [K05863]
- SLC25A4 (105524336): ADP/ATP translocase 1 [K05863]
- RBPJL (105502445): recombining binding protein suppressor of hairless-like protein isoform X1 [K06053]
- RBPJ (105507218): recombining binding protein suppressor of hairless isoform X1 [K06053]
- RELN (105501731): reelin [K06249; EC 3.4.21.-]
- ADRM1 (105506381): proteasomal ubiquitin receptor ADRM1 isoform X1 [K06691]
- PSMD9 (105516329): 26S proteasome non-ATPase regulatory subunit 9 isoform X1 [K06693]
- MTOR (105507357): serine/threonine-protein kinase mTOR [K07203; EC 2.7.11.1]
- NFYA (105513263): nuclear transcription factor Y, alpha [K08064]
- ULK2 (105523484): serine/threonine-protein kinase ULK2 [K08269; EC 2.7.11.1]
- ATG13 (105527116): autophagy-related protein 13 [K08331]
- PIK3R4 (105505746): phosphoinositide 3-kinase regulatory subunit 4 [K08333; EC 2.7.11.1]
- BECN1 (105503140): beclin-1 [K08334]
- 105513393: LOW QUALITY PROTEIN: beclin-1-like [K08334]
- BECN2 (105521488): beclin-2 [K08334]
- RORA (105510592): RAR-related orphan receptor alpha [K08532]
- 105509147: cytochrome c-like [K08738]
- 105509351: cytochrome c [K08738]
- 105516629: cytochrome c-like [K08738]
- 105521896: cytochrome c-like [K08738]
- ERN1 (105515989): serine/threonine-protein kinase/endoribonuclease IRE1 [K08852; EC 2.7.11.1, 3.1.26.-]
- 105501918: LOW QUALITY PROTEIN: AFG3-like protein 1 [K08956; EC 3.4.24.-]
- AFG3L2 (105507942): AFG3-like protein 2 [K08956; EC 3.4.24.-]
- XBP1 (105506618): LOW QUALITY PROTEIN: X-box-binding protein 1 [K09027]
- MYOD1 (105508570): myogenic factor 3 [K09064]
- PPIF (105502998): peptidyl-prolyl cis-trans isomerase F, mitochondrial [K09565; EC 5.2.1.8]
- SEM1 (105512768): 26S proteasome complex subunit DSS1 isoform X1 [K10881]
- KAT5 (105512153): histone acetyltransferase KAT5 isoform X1 [K11304; EC 2.3.1.48]
- ATXN3 (105517037): ataxin-3 isoform X1 [K11863; EC 3.4.22.-]
- ATXN3L (105523106): putative ataxin-3-like protein [K11863; EC 3.4.22.-]
- NOP56 (105512762): nucleolar protein 56 [K14564]
- VDAC2 (105502178): voltage-dependent anion-selective channel protein 2 isoform X1 [K15040]
- VDAC3 (105525120): voltage-dependent anion-selective channel protein 3 isoform X1 [K15041]
- PDYN (105512771): proenkephalin B (prodynorphin) [K15840]
- OPA1 (105525537): dynamin-like 120 kDa protein, mitochondrial isoform X1 [K17079; EC 3.6.5.5]
- RB1CC1 (105508699): RB1-inducible coiled-coil protein 1 isoform X1 [K17589]
- TWNK (105507134): twinkle protein, mitochondrial isoform X1 [K17680; EC 5.6.2.3]
- ATG14 (105526001): beclin 1-associated autophagy-related key regulator [K17889]
- ATG2A (105512193): autophagy-related protein 2 homolog A [K17906]
- ATG2B (105518487): autophagy-related protein 2 homolog B [K17906]
- WIPI2 (105525896): WD repeat domain phosphoinositide-interacting protein 2 isoform X1 [K17908]
- WIPI1 (105527057): WD repeat domain phosphoinositide-interacting protein 1 isoform X2 [K17908]
- PUM2 (105518201): pumilio RNA-binding family [K17943]
- PUM1 (105521306): pumilio RNA-binding family [K17943]
- AMBRA1 (105527115): activating molecule in BECN1-regulated autophagy protein 1 [K17985]
- ATXN10 (105506590): ataxin-10 [K19323]
- BEAN1 (105504606): protein BEAN1 [K19324]
- PRKCB (105523456): protein kinase C beta type [K19662; EC 2.7.11.13]
- PRKCG (105524211): protein kinase C gamma type isoform X1 [K19663; EC 2.7.11.13]
- ATG101 (105503619): autophagy-related protein 101 [K19730]
- VLDLR (105508500): very low-density lipoprotein receptor [K20053]
- DAB1 (105511241): disabled homolog 1 isoform X1 [K20054]
- CIC (105507849): capicua transcriptional repressor [K20225]
- MCU (105501787): calcium uniporter protein, mitochondrial [K20858]
- 105512981: LOW QUALITY PROTEIN: nuclear receptor-binding factor 2-like [K21246]
- NRBF2 (105513253): nuclear receptor-binding factor 2 [K21246]
- 105527545: nuclear receptor-binding factor 2 isoform X1 [K21246]
- ULK1 (105525659): serine/threonine-protein kinase ULK1 [K21357; EC 2.7.11.1]
- OMA1 (105511224): metalloendopeptidase OMA1, mitochondrial isoform X1 [K23010; EC 3.4.24.-]
- ATXN1L (105525938): ataxin-1 [K23616]
- ATXN1 (105526670): ataxin-1 [K23616]
- ATXN2L (105505722): ataxin-2 [K23625]
- ATXN2 (105507895): ataxin-2 [K23625]
- FGF14 (105505876): fibroblast growth factor 14 isoform X1 [K23920]
- SPTBN2 (105512106): spectrin beta, non-erythrocytic 2 [K23932]

This pathway is Spinocerebellar ataxia - Colobus angolensis palliatus (Angola colobus).
KEGG pathway cang05017
Class: Human Diseases > Neurodegenerative disease

The autosomal dominant spinocerebellar ataxias (SCAs) are a group of progressive neurodegenerative diseases characterised by loss of balance and motor coordination due to the primary dysfunction of the cerebellum. Compelling evidence points to major aetiological roles for transcriptional dysregulation, protein aggregation and clearance, autophagy, the ubiquitin-proteasome system, alterations of calcium homeostasis, mitochondria defects, toxic RNA gain-of-function mechanisms and eventual cell death with apoptotic features of neurons during SCA disease progression.
